Solute transport > channels > calcium-dependent anion channel (Ca-ClC)
Triticum turgidum, MapMan bin assignment (PLAZA 5.0)

Identifier: 24.3.14
Parent bin: Solute transport > channels

Genes assigned to this bin (2):
- TRITD3Av1G169370
- TRITD3Bv1G148020
